Cadherin signaling - Papilio machaon (common yellow swallowtail)
KEGG pathway pmac04519
Organism: Papilio machaon (common yellow swallowtail) (Eukaryotes > Animals > Insects > Lepidoptera)
Genes are placed on KEGG's reference pathway by orthology. The organism may not use every step.

Interactions and regulation (reference wiring, genes placed by orthology):
The complex of Abi + HSPC300 + Hem + Sra-1 activates Arpc5 group (Arpc5, Arpc4, Arpc3A, Arpc1, Arp3, Arp2, Arpc2).
Arpc5 group activates A1.
wg group (wg, Wnt6, Wnt2, Wnt10, 106716318 [WNT4], 106721095 [WNT5], 106712368 [WNT11]) activates the complex of arr + fz2 group (fz2, fz, fz4, 106713169 [FZD9_10]).
The complex of arr + fz2 group activates dsh.
dsh inhibits the complex of sgg + Axn + 106711851 [APC].
Btr175 dissociates from p120ctn and arm.
p120ctn activates Vav.
p120ctn inhibits Rho1.
Vav activates Cdc42 and Mtl/RhoL/106717492 [RAC1].
Rho1 activates rock1.
rock1 indirectly activates IKKbeta.
IKKbeta activates cact by phosphorylation.
cact dissociates from Rel.
arm indirectly activates arm.
arm dissociates from alpha-Cat.
arm activates the complex of pan + 106715652 [EP300].
alpha-Cat inhibits IKKbeta.
sgg inhibits arm by phosphorylation.
Axn activates the complex of sgg + 106711851 [APC] + CKIalpha.
Btr175 binds arm and p120ctn.
Btr175 activates Egfr and Cad96Ca.
p120ctn activates RhoGAPp190.
RhoGAPp190 inhibits Rho1.
arm binds alpha-Cat.
alpha-Cat binds jub, A1 and cno group (cno, Vinc, Actn, 106721145 [TJP1]).
alpha-Cat activates the complex of kibra + Mer.
jub indirectly activates the complex of scalloped + yki.
jub inhibits the complex of wts + mats.
The complex of wts + mats inhibits the complex of scalloped + yki by phosphorylation.
cno group binds A1.
kibra activates the complex of wts + mats.
Mer activates the complex of sav + hpo.
The complex of sav + hpo activates wts by phosphorylation.
Tao activates lic by phosphorylation.
lic activates P38mapk by phosphorylation.
P38mapk activates Tao.
Egfr indirectly activates Ras64B/Ras85D/106710401 [MRAS].
Dsor1 activates rl by phosphorylation.
The complex of Abi + HSPC300 + Hem + Sra-1 activates Arpc5 group.
A1 indirectly activates rdl1 group (rdl1, RDL2, Lcch3, 106721487 [GABRA], 106720412 [GABRB]).
Sur-8/106718033 [SHOC2] activates Ras64B/Ras85D/106710401 [MRAS].
Cad99C binds Btr175.
Btr175 binds Sans/106708867 [USH1C].
Sans/106708867 [USH1C] binds Myo31DF group (Myo31DF, Myo61F, ck, 106714246 [MYO7A]).
Btr175 binds Cad99C.
Cad99C binds the complex of Tmhs/106715259 [LHFPL] + Tmc/106721410 [TMC] + Cib2.
wg group activates the complex of arr + fz2 group.
The complex of arr + fz2 group indirectly activates arm.
arm activates the complex of pan + 106715652 [EP300].
106719383 [DCHS1_2]/106719384 [DCHS1_2] binds ft.
ft binds 106717456 [AMOTL], the complex of Patj/106708848 [MPDZ]/106717566 [MPDZ] + sdt and Gug.
stan binds the complex of stan + Vang.
Vang activates esn.
106721095 [WNT5]/106712368 [WNT11] activates the complex of stan + fz2 group.
The complex of stan + fz2 group activates the complex of dsh + dgo.
The complex of dsh + dgo activates DAAM.
The complex of dsh + dgo indirectly activates Mtl/RhoL/106717492 [RAC1].
DAAM dissociates from Rho1.
Rho1 indirectly activates bsk.
Mtl/RhoL/106717492 [RAC1] indirectly activates bsk.

Genes:
Btr175 (106712935): LOW QUALITY PROTEIN: cadherin-related family member 2-like [K06813]
p120ctn (106720069): LOW QUALITY PROTEIN: catenin delta-2-like [K23491]
Vav (106712025): LOW QUALITY PROTEIN: protein vav [K05730]
Cdc42 (106717056): cdc42 homolog [K04393]
Mtl (106711447): ras-related C3 botulinum toxin substrate 1 [K04392]
RhoL (106712472): ras-like GTP-binding protein RhoL [K04392]
106717492: ras-related C3 botulinum toxin substrate 2 [K04392]
Rho1 (106716548): ras-like GTP-binding protein Rho1 isoform X1 [K04513]
rock1 (106713828): rho-associated protein kinase 2 isoform X1 [K04514; EC 2.7.11.39]
arm (106718381): armadillo segment polarity protein [K02105]
106716318: protein Wnt-4-like [K00408]
106721095: protein Wnt-5b-like [K00444]
Wnt6 (106714253): protein Wnt-6 [K00445]
Wnt2 (106713271): protein Wnt-7b-like [K00572]
Wnt10 (106714245): protein Wnt-10a [K01357]
106712368: protein Wnt-11b-2-like [K01384]
wg (106714251): protein Wnt-1 [K03209]
fz4 (106710253): frizzled-4 [K02354]
fz2 (106718897): frizzled-2-like [K02375]
fz (106710723): frizzled-7-B-like [K02432]
106713169: frizzled-10-like [K02842]
arr (106710551): low-density lipoprotein receptor-related protein 6-like [K03068]
dsh (106720864): segment polarity protein dishevelled [K02353]
sgg (106711245): glycogen synthase kinase-3 beta isoform X1 [K03083; EC 2.7.11.26]
Axn (106713369): axin [K02157]
106711851: adenomatous polyposis coli protein-like isoform X1 [K02085]
pan (106719867): protein pangolin, isoforms A/H/I/S [K04491]
106715652: histone acetyltransferase p300-like [K04498; EC 2.3.1.48]
alpha-Cat (106710866): catenin alpha-like [K05691]
IKKbeta (106711966): inhibitor of nuclear factor kappa-B kinase subunit alpha [K07209; EC 2.7.11.10]
cact (106712709): NF-kappa-B inhibitor cactus-like [K04734]
Rel (106720577): uncharacterized protein LOC106720577 [K02580]
kibra (106712581): protein kibra isoform X1 [K16685]
Mer (106712978): merlin [K16684]
mats (106709767): MOB kinase activator-like 1 [K06685]
wts (106712870): serine/threonine-protein kinase Warts [K08791; EC 2.7.11.1]
hpo (106710906): serine/threonine-protein kinase 4 [K04412]
sav (106721550): scaffold protein salvador [K16686]
yki (106717581): transcriptional coactivator YAP1 [K16687]
scalloped (106710630): LOW QUALITY PROTEIN: protein scalloped [K09448]
jub (106713320): LIM domain-containing protein jub [K16682]
A1 (106710491): actin, muscle [K05692]
cno (106714968): afadin isoform X1 [K05702]
106721145: LOW QUALITY PROTEIN: tight junction protein ZO-1-like [K05701]
Vinc (106711285): vinculin isoform X1 [K05700]
Actn (106710704): alpha-actinin, sarcomeric [K05699]
RhoGAPp190 (106711207): rho GTPase-activating protein 190-like [K05732]
Egfr (106717252): epidermal growth factor receptor isoform X1 [K04361; EC 2.7.10.1]
Cad96Ca (106720097): tyrosine kinase receptor Cad96Ca [K04362; EC 2.7.10.1]
Ras85D (106714669): GTPase HRas [K07827]
106710401: ras-related protein M-Ras-like [K07831]
Ras64B (106710348): ras-like protein 2 [K07830]
Dsor1 (106716354): dual specificity mitogen-activated protein kinase kinase dSOR1 [K04368; EC 2.7.12.2]
rl (106720637): LOW QUALITY PROTEIN: mitogen-activated protein kinase 1 [K04371; EC 2.7.11.24]
Sur-8 (106711435): leucine-rich repeat protein soc-2 homolog [K19613]
106718033: leucine-rich repeat protein soc-2 homolog [K19613]
14-3-3zeta (106709057): 14-3-3 protein zeta isoform X1 [K16197]
14-3-3epsilon (106713066): 14-3-3 protein epsilon [K06630]
Hem (106720766): membrane-associated protein Hem [K05750]
Abi (106720560): abl interactor 2 [K05751]
Sra-1 (106713425): LOW QUALITY PROTEIN: cytoplasmic FMR1-interacting protein [K05749]
HSPC300 (106716694): probable protein BRICK1-A [K05752]
Arp2 (106708092): actin-related protein 2 [K17260]
Arp3 (106716591): actin-related protein 3 [K18584]
Arpc1 (106718952): actin-related protein 2/3 complex subunit 1A [K05757]
Arpc2 (106720930): actin-related protein 2/3 complex subunit 2 [K05758]
Arpc3A (106711093): actin-related protein 2/3 complex subunit 3 [K05756]
Arpc4 (106714584): actin-related protein 2/3 complex subunit 4 [K05755]
Arpc5 (106710769): actin-related protein 2/3 complex subunit 5 [K05754]
Fak (106718652): LOW QUALITY PROTEIN: focal adhesion kinase 1 [K05725; EC 2.7.10.2]
CKIalpha (106717347): casein kinase I isoform alpha-like [K08957; EC 2.7.11.1]
kuz (106720588): LOW QUALITY PROTEIN: disintegrin and metalloproteinase domain-containing protein 10 [K06704; EC 3.4.24.81]
106720604: uncharacterized protein LOC106720604 [K06704; EC 3.4.24.81]
Psn (106721475): presenilin-2 [K04505; EC 3.4.23.-]
106708331: gamma-secretase subunit pen-2-like [K06170]
pen-2 (106710916): gamma-secretase subunit pen-2-like [K06170]
Nct (106712301): nicastrin [K06171]
aph-1 (106719469): gamma-secretase subunit Aph-1 [K06172]
flw (106710853): serine/threonine-protein phosphatase PP1-beta catalytic subunit isoform X1 [K06269; EC 3.1.3.16]
106713065: serine/threonine-protein phosphatase alpha-2 isoform [K06269; EC 3.1.3.16]
Drl-2 (106716905): tyrosine-protein kinase Dnt-like [K05128; EC 2.7.10.1]
dnt (106716946): tyrosine-protein kinase Drl [K05128; EC 2.7.10.1]
Tao (106721609): LOW QUALITY PROTEIN: serine/threonine-protein kinase TAO3-like [K04429; EC 2.7.11.1]
lic (106718087): dual specificity mitogen-activated protein kinase kinase 6 [K04432; EC 2.7.12.2]
P38mapk (106709262): mitogen-activated protein kinase 14B-like isoform X1 [K04441; EC 2.7.11.24]
106721487: gamma-aminobutyric acid receptor alpha-like [K05175]
rdl1 (106717045): gamma-aminobutyric acid receptor subunit beta-like [K05181]
RDL2 (106717046): gamma-aminobutyric acid receptor subunit beta-like [K05181]
106720412: glycine receptor subunit alpha-4-like [K05181]
Lcch3 (106721495): gamma-aminobutyric acid receptor subunit beta-like [K05181]
Cad99C (106718627): protocadherin-15 [K16500]
106708867: uncharacterized protein LOC106708867 isoform X1 [K21877]
Sans (106718080): Usher syndrome type-1G protein homolog [K21878]
106714246: myosin-VIIa-like [K10359]
ck (106718841): myosin-VIIa [K10359]
Myo31DF (106711596): myosin-IA [K10356]
Myo61F (106719329): myosin-IB isoform X1 [K10356]
Tmhs (106710600): lipoma HMGIC fusion partner-like 3 protein [K23893]
106715259: lipoma HMGIC fusion partner-like 2 protein [K23893]
Tmc (106716995): transmembrane channel-like protein 3 [K21988]
106721410: transmembrane channel-like protein 3 [K21988]
Cib2 (106713922): calcium and integrin-binding family member 3 [K23837]
106719383: protein dachsous [K16507]
106719384: protein dachsous-like [K16507]
ft (106714965): cadherin-related tumor suppressor [K16669]
106717456: angiomotin-like protein 2 [K06104]
106708848: patj homolog [K06095]
106717566: patj homolog [K06095]
Patj (106718615): patj homolog [K06095]
sdt (106710081): LOW QUALITY PROTEIN: MAGUK p55 subfamily member 5 [K06091]
Gug (106712321): LOW QUALITY PROTEIN: arginine-glutamic acid dipeptide repeats protein [K05628]
stan (106716004): protocadherin-like wing polarity protein stan isoform X1 [K04600]
Vang (106709541): vang-like protein 1 [K04510]
esn (106718882): protein prickle-like isoform X1 [K04511]
dgo (106713250): ankyrin repeat domain-containing protein 6 [K21435]
DAAM (106711963): disheveled-associated activator of morphogenesis 1 [K04512]
bsk (106713114): stress-activated protein kinase JNK [K04440; EC 2.7.11.24]
